A KEGG organism pathway
Organism: Persicimonas caeni (Prokaryotes > Bacteria > Deltaproteobacteria > Persicimonas)
The steps and any description are KEGG's general ones. This genome's genes are matched to them by orthology.

Reaction sequence 1:
1. Phosphoenolpyruvate + CO2 => Oxaloacetate. Orthophosphate + Oxaloacetate <=> H2O + Phosphoenolpyruvate + CO2 (R00345, EC 4.1.1.31). Catalysed by phosphoenolpyruvate carboxylase: FRD00_24945.
2. Oxaloacetate => (S)-Malate. (S)-Malate + NAD+ <=> Oxaloacetate + NADH + H+ (R00342, EC 1.1.1.37). Catalysed by malate dehydrogenase: FRD00_08890.

Reaction sequence 2 (genes listed for only part of it):
1. CO2 + D-Ribulose 1,5-bisphosphate => 3-Phospho-D-glycerate. Reaction R00024. No gene is listed for this step.
2. 3-Phospho-D-glycerate => 3-Phospho-D-glyceroyl phosphate. ATP + 3-Phospho-D-glycerate <=> ADP + 3-Phospho-D-glyceroyl phosphate (R01512, EC 2.7.2.3). Catalysed by phosphoglycerate kinase: FRD00_13530.
3. 3-Phospho-D-glyceroyl phosphate => D-Glyceraldehyde 3-phosphate. D-Glyceraldehyde 3-phosphate + Orthophosphate + NAD+ <=> 3-Phospho-D-glyceroyl phosphate + NADH + H+ (R01061, EC 1.2.1.12). Catalysed by glyceraldehyde 3-phosphate dehydrogenase (phosphorylating): gap (FRD00_13525), gap (FRD00_02105).
4. D-Glyceraldehyde 3-phosphate <=> Glycerone phosphate (R01015, EC 5.3.1.1). Catalysed by triosephosphate isomerase (TIM): FRD00_13535.
5. D-Glyceraldehyde 3-phosphate + Glycerone phosphate => D-Fructose 1,6-bisphosphate. D-Fructose 1,6-bisphosphate <=> Glycerone phosphate + D-Glyceraldehyde 3-phosphate (R01068, EC 4.1.2.13). Catalysed by fructose-bisphosphate aldolase, class I: FRD00_21955.
6. D-Fructose 1,6-bisphosphate => D-Fructose 6-phosphate. Reaction R00762. No gene is listed for this step.
7. D-Fructose 6-phosphate + D-Glyceraldehyde 3-phosphate <=> D-Erythrose 4-phosphate + D-Xylulose 5-phosphate (R01067, EC 2.2.1.1). Catalysed by transketolase: tkt (FRD00_09950).
8. D-Erythrose 4-phosphate + Glycerone phosphate => Sedoheptulose 1,7-bisphosphate. Sedoheptulose 1,7-bisphosphate <=> Glycerone phosphate + D-Erythrose 4-phosphate (R01829, EC 4.1.2.13). Catalysed by fructose-bisphosphate aldolase, class I: FRD00_21955.
9. From the product of step 7: D-Erythrose 4-phosphate + D-Fructose 6-phosphate => Sedoheptulose 7-phosphate + D-Glyceraldehyde 3-phosphate. Sedoheptulose 7-phosphate + D-Glyceraldehyde 3-phosphate <=> D-Erythrose 4-phosphate + D-Fructose 6-phosphate (R08575, EC 2.2.1.2). Catalysed by transaldolase: fsa (FRD00_29440).
10. From the product of step 8: Sedoheptulose 1,7-bisphosphate => Sedoheptulose 7-phosphate. Reaction R01845. No gene is listed for this step.
11. Sedoheptulose 7-phosphate + D-Glyceraldehyde 3-phosphate <=> D-Ribose 5-phosphate + D-Xylulose 5-phosphate (R01641, EC 2.2.1.1). Catalysed by transketolase: tkt.
12. D-Ribose 5-phosphate <=> D-Ribulose 5-phosphate (R01056, EC 5.3.1.6). Catalysed by ribose 5-phosphate isomerase B: rpiB (FRD00_24375).
13. From the product of step 11: D-Xylulose 5-phosphate => D-Ribulose 5-phosphate. D-Ribulose 5-phosphate <=> D-Xylulose 5-phosphate (R01529, EC 5.1.3.1). Catalysed by ribulose-phosphate 3-epimerase: rpe (FRD00_24235).
14. D-Ribulose 5-phosphate => D-Ribulose 1,5-bisphosphate. Reaction R01523. No gene is listed for this step.

Further reactions:
  Oxaloacetate => Phosphoenolpyruvate. ATP + Oxaloacetate <=> ADP + Phosphoenolpyruvate + CO2 (R00341, EC 4.1.1.49). Catalysed by phosphoenolpyruvate carboxykinase (ATP): pckA (FRD00_07885).
  (S)-Malate <=> Pyruvate + CO2. (S)-Malate + NADP+ <=> Pyruvate + CO2 + NADPH + H+ (R00216, EC 1.1.1.40). Catalysed by malate dehydrogenase (oxaloacetate-decarboxylating)(NADP+): FRD00_24880.

This pathway is Carbon fixation in photosynthetic organisms - Persicimonas caeni.
KEGG pathway pcay00710
Class: Metabolism > Energy metabolism

Modules complete in this genome:
  CAM (Crassulacean acid metabolism), dark (M00168)
